CDP-diacylglycerol biosynthesis in Dolosigranulum pigrum ATCC 51524

Class: Phospholipid metabolism. Proteins placed by automatic annotation (unreviewed entries).

Sub-pathway: CDP-diacylglycerol from sn-glycerol 3-phosphate
Step 3 of 3: phosphatidate cytidylyltransferase (EC 2.7.7.41). Genes: HMPREF9703_01134 (H3NF03)
  a 1,2-diacyl-sn-glycero-3-phosphate + CTP + H(+) = a CDP-1,2-diacyl-sn-glycerol + diphosphate [RHEA:16229]
